Glycosylphosphatidylinositol-anchor biosynthesis in Rozella allomycis CSF55

Class: Glycolipid biosynthesis. Proteins placed by automatic annotation (unreviewed entries).

Other members. Genes: O9G_001490 (A0A075AMU5), O9G_001098 (A0A075AN47), O9G_000079 (A0A075ANT6), O9G_000067 (A0A075ASX8), O9G_004426 (A0A075AU37), O9G_002507 (A0A075AUF7), O9G_002202 (A0A075AUF8), O9G_000555 (A0A075AVL6), O9G_000867 (A0A075AVP9), O9G_000748 (A0A075AYI9), O9G_000439 (A0A075AYQ5), O9G_004151 (A0A075AZU8), O9G_001688 (A0A075B2B0)
